A KEGG organism pathway
Organism: Acetobacter oryzifermentans (Prokaryotes > Bacteria > Alphaproteobacteria > Acetobacter)
Derived from the reference map by orthology, which does not show that the pathway is active here.
Only part of this genome's gene assignments is listed here.

## Reactions
- Chloroacetaldehyde => Chloroacetic acid. Chloroacetaldehyde + NAD+ + H2O <=> Chloroacetic acid + NADH + H+ (R05286, EC 1.2.1.3). Catalysed by aldehyde dehydrogenase (NAD+): WG31_10405.
- trans-3-Chloro-2-propene-1-ol => trans-3-Chloroallyl aldehyde. trans-3-Chloro-2-propene-1-ol + NAD+ <=> trans-3-Chloroallyl aldehyde + NADH + H+ (R05233, EC 1.1.1.1). Catalysed by S-(hydroxymethyl)glutathione dehydrogenase / alcohol dehydrogenase: WG31_06865; alcohol dehydrogenase, propanol-preferring: WG31_00125, WG31_04825.
- trans-3-Chloroallyl aldehyde => trans-3-Chloroacrylic acid. trans-3-Chloroallyl aldehyde + H2O <=> trans-3-Chloroacrylic acid + 2 H+ (R05237, EC 1.2.1.3). Catalysed by aldehyde dehydrogenase (NAD+): WG31_10405.
- cis-3-Chloro-2-propene-1-ol => cis-3-Chloroallyl aldehyde. cis-3-Chloro-2-propene-1-ol + NAD+ <=> cis-3-Chloroallyl aldehyde + NADH + H+ (R05234, EC 1.1.1.1). Catalysed by S-(hydroxymethyl)glutathione dehydrogenase / alcohol dehydrogenase: WG31_06865; alcohol dehydrogenase, propanol-preferring: WG31_00125, WG31_04825.
- cis-3-Chloroallyl aldehyde => cis-3-Chloroacrylic acid. cis-3-Chloroallyl aldehyde + H2O <=> cis-3-Chloroacrylic acid + 2 H+ (R05238, EC 1.2.1.3). Catalysed by aldehyde dehydrogenase (NAD+): WG31_10405.

Name of this pathway: Chloroalkane and chloroalkene degradation - Acetobacter oryzifermentans
KEGG pathway asv00625
Class: Metabolism > Xenobiotics biodegradation and metabolism
